Hydrogen sulfide biosynthesis in Azotobacter chroococcum NCIMB 8003

Class: Sulfur metabolism. Proteins placed by automatic annotation (unreviewed entries).

Sub-pathway: sulfite from sulfate
Step 1 of 3: sulfate adenylyltransferase (EC 2.7.7.4). Genes: cysN (Achr_29700, A0A0C4WIX1), cysD (Achr_29710, A0A0C4WP58)
  sulfate + ATP + H(+) = adenosine 5'-phosphosulfate + diphosphate [RHEA:18133]
Step 2 of 3: adenylyl-sulfate kinase (EC 2.7.1.25). Genes: cysC2 (Achr_830, A0A0C4WNJ2)
  adenosine 5'-phosphosulfate + ATP = 3'-phosphoadenylyl sulfate + ADP + H(+) [RHEA:24152]
